Organism: Chlamydomonas reinhardtii
Source: MapMan bin assignment (MapMan 3, JGI v5.5)

Leucine;lipid (3):
- CHLRE_08g360050v5 (uncharacterized protein)
- CHLRE_16g695100v5 (uncharacterized protein)
- CHLRE_08g359350v5 (uncharacterized protein)

Valine (2):
- CHLRE_14g630859v5 (uncharacterized protein)
- CHLRE_16g675650v5 (uncharacterized protein)

Subgroup 3 (3):
CHLRE_03g182800v5, CHLRE_09g413750v5, CHLRE_16g650650v5

Leucine (4):
- CHLRE_03g181200v5 (3-methylcrotonyl-CoA carboxylase)
- CHLRE_12g485550v5 (hydroxymethylglutaryl-CoA lyase)
- CHLRE_06g296400v5 (isovaleryl-CoA dehydrogenase)
- CHLRE_06g278098v5 (uncharacterized protein)

Shared (3):
CHLRE_04g228350v5 CHLRE_12g539900v5 CHLRE_17g723650v5

MapMan bin: amino acid metabolism > degradation > branched chain group
Identifier: 13.2.4
Parent bin: amino acid metabolism > degradation
Child terms with annotated genes: amino acid metabolism > degradation > branched chain group > leucine;lipid metabolism (3); amino acid metabolism > degradation > branched chain group > valine (2); amino acid metabolism > degradation > branched chain group > shared;amino acid metabolism (3); amino acid metabolism > degradation > branched chain group > leucine (4); amino acid metabolism > degradation > branched chain group > shared (3)
